AGORA2 Bifidobacterium longum ERR2230052: NAD metabolism
Organism: Bifidobacterium longum ERR2230052
16 reactions and 14 genes.

1. L-aspartate oxidase (ASPO1), EC 1.4.3.16
   L-aspartate + H2O + O2 -> Hydrogen peroxide + Ammonium + Oxaloacetate  (cytosol)
   Genes: ERR2230052.contigs.RAST.CDS.1754

2. L-aspartate oxidase (ASPO5), EC 1.4.3.16
   L-aspartate + Fumarate -> H+ + Iminoaspartate + Succinate  (cytosol)

3. quinolinate synthase (QULNS), EC 4.1.99.-
   Dihydroxyacetone phosphate + Iminoaspartate -> 2 H2O + phosphate + quinolinate(2-)  (cytosol)
   Genes: ERR2230052.contigs.RAST.CDS.1755

4. Nicotinate-Nucleotide Diphosphorylase (Carboxylating) (NNDPR), EC 2.4.2.19
   2 H+ + 5-Phospho-alpha-D-ribose 1-diphosphate + quinolinate(2-) -> CO2 + Nicotinate D-ribonucleotide + Diphosphate  (cytosol)
   Genes: ERR2230052.contigs.RAST.CDS.1753

5. Nicotinate-Nucleotide Adenylyltransferase (NNATr), EC 2.7.7.1, 2.7.7.18
   ATP + H+ + Nicotinate D-ribonucleotide -> Deamino-NAD+ + Diphosphate  (cytosol)
   Genes: ERR2230052.contigs.RAST.CDS.662

6. NAD synthase (nh3) (NADS1), EC 6.3.1.5, 6.3.5.1
   ATP + Deamino-NAD+ + Ammonium -> AMP + H+ + NAD+ + Diphosphate  (cytosol)
   Genes: ERR2230052.contigs.RAST.CDS.822

7. NAD Synthase (Glutamine-Hydrolysing) (NADS2), EC 6.3.5.1
   ATP + Deamino-NAD+ + L-glutamine + H2O -> AMP + L-glutamate + H+ + NAD+ + Diphosphate  (cytosol)
   Genes: ERR2230052.contigs.RAST.CDS.822

8. Nicotinate-nucleotide dimethylbenzimidazole phosphoribosyltransferase (NNDMBRT), EC 2.4.2.21
   5,6-Dimethylbenzimidazole + Nicotinate D-ribonucleotide -> N1-(5-Phospho-alpha-D-ribosyl)-5,6-dimethylbenzimidazole + H+ + Nicotinate  (cytosol)

9. NAPRTase (NAPRT), EC 2.4.2.11
   H+ + Nicotinate + 5-Phospho-alpha-D-ribose 1-diphosphate -> Nicotinate D-ribonucleotide + Diphosphate  (cytosol)
   Genes: ERR2230052.contigs.RAST.CDS.1356

10. Nicotinate D-Ribonucleotide Phosphohydrolase (NT5C), EC 3.1.3.-, 3.1.3.5
   H2O + Nicotinate D-ribonucleotide -> Nicotinate D-ribonucleoside + phosphate  (cytosol)
   Genes: ERR2230052.contigs.RAST.CDS.237 or ERR2230052.contigs.RAST.CDS.236 or ERR2230052.contigs.RAST.CDS.225

11. L-aspartate oxidase (ASPO6), EC 1.4.3.16
   L-aspartate + O2 -> Hydrogen peroxide + H+ + Iminoaspartate  (cytosol)
   Genes: ERR2230052.contigs.RAST.CDS.1754

12. NAD Kinase (NADK), EC 2.7.1.23
   ATP + NAD+ -> ADP + H+ + NADP+  (cytosol)
   Genes: ERR2230052.contigs.RAST.CDS.674

13. NAD kinase (dTTP) (NADK2), EC 2.7.1.23
   dTTP + NAD+ -> dTDP + H+ + NADP+  (cytosol)
   Genes: ERR2230052.contigs.RAST.CDS.674

14. nicotinamidase (NNAM), EC 3.5.1.19
   H2O + Nicotinamide -> Nicotinate + Ammonium  (cytosol)
   Genes: ERR2230052.contigs.RAST.CDS.888

15. NAD(P) transhydrogenase (B-specific) (THD1), EC 1.6.1.1
   NAD+ + NADPH <-> NADH + NADP+  (cytosol)
   Genes: (ERR2230052.contigs.RAST.CDS.931 or ERR2230052.contigs.RAST.CDS.930) or ERR2230052.contigs.RAST.CDS.932

16. NAD(P) transhydrogenase (THD2), EC 1.6.1.1
   2 H+ [extracellular space] + NADH [cytosol] + NADP+ [cytosol] -> 2 H+ [cytosol] + NAD+ [cytosol] + NADPH [cytosol]
   Genes: (ERR2230052.contigs.RAST.CDS.931 or ERR2230052.contigs.RAST.CDS.930) and ERR2230052.contigs.RAST.CDS.932

Genes: ERR2230052.contigs.RAST.CDS.1754, ERR2230052.contigs.RAST.CDS.674, ERR2230052.contigs.RAST.CDS.822, ERR2230052.contigs.RAST.CDS.1356, ERR2230052.contigs.RAST.CDS.888, ERR2230052.contigs.RAST.CDS.662, ERR2230052.contigs.RAST.CDS.1753, ERR2230052.contigs.RAST.CDS.237, ERR2230052.contigs.RAST.CDS.236, ERR2230052.contigs.RAST.CDS.225, ERR2230052.contigs.RAST.CDS.1755, ERR2230052.contigs.RAST.CDS.931, ERR2230052.contigs.RAST.CDS.930, ERR2230052.contigs.RAST.CDS.932